Organism: Desulfosporosinus fructosivorans. Proteins placed by automatic annotation (unreviewed entries).

Sub-pathway: L-glutamate 5-semialdehyde from L-glutamate
Step 1 of 2: glutamate 5-kinase (EC 2.7.2.11). Genes: proB (E4K67_04705, A0A4Z0R6U4)
  L-glutamate + ATP = L-glutamyl 5-phosphate + ADP [RHEA:14877]
Step 2 of 2: glutamate-5-semialdehyde dehydrogenase (EC 1.2.1.41). Genes: proA (E4K67_04655, A0A4Z0R9N6)
  L-glutamate 5-semialdehyde + phosphate + NADP(+) = L-glutamyl 5-phosphate + NADPH + H(+) [RHEA:19541]

Sub-pathway: L-proline from L-glutamate 5-semialdehyde
Step 1 of 1: pyrroline-5-carboxylate reductase (EC 1.5.1.2). Genes: proC (E4K67_04710, A0A4Z0R9P7)
  L-proline + NADP(+) = (S)-1-pyrroline-5-carboxylate + NADPH + 2 H(+) [RHEA:14109]
  L-proline + NAD(+) = (S)-1-pyrroline-5-carboxylate + NADH + 2 H(+) [RHEA:14105]

Pathway: L-proline biosynthesis (amino-acid biosynthesis) in Desulfosporosinus fructosivorans.
